Fatty acid activation in Paenibacillus mucilaginosus 3016
Subsystem of EMBL GEMs Paenibacillus mucilaginosus 3016, a genome-scale metabolic model of Paenibacillus mucilaginosus 3016. It holds 3 reactions and 2 genes.
The model file names no subsystems; reactions are grouped by the subsystem or pathway that their identifiers have in BiGG, VMH, KEGG or MetaCyc, so a group may be only a fragment of its pathway.

1. Fatty acid  CoA ligase  hexadecanoate (FACOAL160), EC 6.2.1.3
   ATP + Coenzyme A + Hexadecanoate (n-C16:0) -> AMP + Palmitoyl-CoA (n-C16:0CoA) + Diphosphate  (cytosol)
   Genes: WP_014371727.1 or WP_014372310.1

2. Fatty acid  CoA ligase  hexadecenoate (FACOAL161)
   ATP + Coenzyme A + Hexadecenoate (n-C16:1) -> AMP + Hexadecenoyl-CoA (n-C16:1CoA) + Diphosphate  (cytosol)
   Genes: WP_014371727.1 or WP_014372310.1

3. Fatty acid  CoA ligase  octadecenoate (FACOAL181)
   ATP + Coenzyme A + Octadecenoate (n-C18:1) -> AMP + Octadecenoyl-CoA (n-C18:1CoA) + Diphosphate  (cytosol)
   Genes: WP_014371727.1 or WP_014372310.1